Organism: Dactylellina haptotyla CBS 200.50. Proteins placed by automatic annotation (unreviewed entries).

Member: trimethyllysine dioxygenase (EC 1.14.11.8). Genes: H072_2124 (S8ALQ6)
  N(6),N(6),N(6)-trimethyl-L-lysine + 2-oxoglutarate + O2 = (3S)-3-hydroxy-N(6),N(6),N(6)-trimethyl-L-lysine + succinate + CO2 [RHEA:14181]

Pathway: carnitine biosynthesis (amine and polyamine biosynthesis) in Dactylellina haptotyla CBS 200.50.
